Glutathione metabolism - Metamycoplasma arthritidis
KEGG pathway mat00480
Organism: Metamycoplasma arthritidis (Prokaryotes > Bacteria > Mycoplasmatota > Metamycoplasma)
Derived from the reference map by orthology, which does not show that the pathway is active here.
Class: Metabolism > Metabolism of other amino acids

Reactions
Cys-Gly => Glycine + L-Cysteine. Cys-Gly + H2O <=> L-Cysteine + Glycine (R00899, EC 3.4.11.1). Catalysed by leucyl aminopeptidase: pepA1 (MARTH_orf812), pepA2 (MARTH_orf813).
R-S-Cysteinylglycine => S-Substituted L-cysteine + Glycine. R-S-Cysteinylglycine + H2O <=> S-Substituted L-cysteine + Glycine (R04951, EC 3.4.11.1). Catalysed by leucyl aminopeptidase: pepA1, pepA2.
